Pyridoxal 5'-phosphate biosynthesis in Calocera cornea HHB12733

Class: Cofactor biosynthesis. Proteins placed by automatic annotation (unreviewed entries).

Member: pyridoxal 5'-phosphate synthase (glutamine hydrolyzing) (EC 4.3.3.6). Genes: CALCODRAFT_496512 (A0A165FTX4)
  aldehydo-D-ribose 5-phosphate + D-glyceraldehyde 3-phosphate + L-glutamine = pyridoxal 5'-phosphate + L-glutamate + phosphate + 3 H2O + H(+) [RHEA:31507]
